# RNA biosynthesis > RNA polymerase II-dependent transcription > upstream transcription pausing

Organism: Carpinus fangiana
Source: MapMan bin assignment (PLAZA 5.0)

RNA biosynthesis > RNA polymerase II-dependent transcription > upstream transcription pausing > regulatory protein (BDR) (1):
Cfa013207

Identifier: 15.3.7
Parent bin: RNA biosynthesis > RNA polymerase II-dependent transcription
Child terms with annotated genes: RNA biosynthesis > RNA polymerase II-dependent transcription > upstream transcription pausing > regulatory protein (BDR) (1)
